Organism: Homo sapiens

Predicted complexes listed under this subunit:
1. [this subunit], MIF, NMRAL1 [hu.MAP]
2. [this subunit], RNF43, PEF1 [hu.MAP3]
3. [this subunit], MIF, ANXA7, NMRAL1 [hu.MAP]
4. [this subunit], GLUD1, ALDOB, CTSB, GLUD2 [hu.MAP2]

Subunit: PDCD6